RNA biosynthesis > RNA polymerase III-dependent transcription > TFIIIf transcription factor heterodimer > large subunit
Medicago truncatula, MapMan bin assignment (PLAZA 5.0)

Identifier: 15.4.6.2
Parent bin: RNA biosynthesis > RNA polymerase III-dependent transcription > TFIIIf transcription factor heterodimer

Genes assigned to this bin (2):
- Medtr4g036455
- Medtr1g080300
